# Acarbose and validamycin biosynthesis - Stutzerimonas decontaminans
KEGG pathway pstu00525
Organism: Stutzerimonas decontaminans (Prokaryotes > Bacteria > other Gammaproteobacteria > Stutzerimonas)
Projected from a reference pathway through KEGG orthologs, so not all of it need apply to this organism.
Class: Metabolism > Biosynthesis of other secondary metabolites

## Reactions
  D-Glucose 1-phosphate => dTDP-glucose. dTTP + D-Glucose 1-phosphate <=> Diphosphate + dTDP-glucose (R02328, EC 2.7.7.24). Catalysed by glucose-1-phosphate thymidylyltransferase: UIB01_21725.
  dTDP-glucose => dTDP-4-oxo-6-deoxy-D-glucose. dTDP-glucose <=> dTDP-4-oxo-6-deoxy-D-glucose + H2O (R06513, EC 4.2.1.46). Catalysed by dTDP-glucose 4,6-dehydratase: UIB01_21720.
